A KEGG organism pathway
Organism: Xanthomonas hydrangeae (Prokaryotes > Bacteria > other Gammaproteobacteria > Xanthomonas)
The steps and any description are KEGG's general ones. This genome's genes are matched to them by orthology.

## Reactions
L-Glutamate => L-Glutamyl 5-phosphate. ATP + L-Glutamate <=> ADP + L-Glutamyl 5-phosphate (R00239, EC 2.7.2.11). Catalysed by glutamate 5-kinase: proB (LMG31886_19320).
L-Glutamyl 5-phosphate => L-Glutamate 5-semialdehyde. L-Glutamate 5-semialdehyde + Orthophosphate + NADP+ <=> L-Glutamyl 5-phosphate + NADPH + H+ (R03313, EC 1.2.1.41). Catalysed by glutamate-5-semialdehyde dehydrogenase: proA (LMG31886_19330).

The pathway described above: Carbapenem biosynthesis - Xanthomonas hydrangeae
KEGG pathway xhd00332
Class: Metabolism > Biosynthesis of other secondary metabolites

Carbapenems are broad-spectrum beta-lactam antibiotics, which are often considered as the antibiotics of last resort. A naturally occurring carbapenem, thienamycin, was first discovered in Streptomyces cattleya. This diagram shows how a simple carbapenem, carbapenem-3-carboxylate, is synthesized from malonyl-CoA and pyrroline-5-carboxylate. For structurally complex carbapenems, such as thienamycin, olivanic acid, epi-thienamycin and carbapenems of the OA-6129 group, uncertainty remains about the mechanism and timing for the inversion of the C-5 carbapenam bridgehead, the desaturation of the C-2/C-3 bond and the attachment of the C-2 and C-6 side chains.
